MapMan bin: Protein homeostasis > protein quality control > ER Quality Control (ERQC) machinery > BiP chaperone system > co-chaperone (ERdj7)
Species: Allium sativum
Database: MapMan bin assignment (PLAZA 5.0)
Identifier: 19.1.1.2.4
Parent bin: Protein homeostasis > protein quality control > ER Quality Control (ERQC) machinery > BiP chaperone system

Genes assigned to this bin (1):
- Asa3G02547
